Tetrahydrofolate biosynthesis in Asticcacaulis taihuensis

Class: Cofactor biosynthesis. Proteins placed by automatic annotation (unreviewed entries).

Sub-pathway: 2-amino-4-hydroxy-6-hydroxymethyl-7,8-dihydropteridine diphosphate from 7,8-dihydroneopterin triphosphate
Step 3 of 4: dihydroneopterin aldolase (EC 4.1.2.25). Genes: SAMN02927928_1599 (A0A1G4QY26)
  7,8-dihydroneopterin = 6-hydroxymethyl-7,8-dihydropterin + glycolaldehyde [RHEA:10540]

Sub-pathway: 7,8-dihydrofolate from 2-amino-4-hydroxy-6-hydroxymethyl-7,8-dihydropteridine diphosphate and 4-aminobenzoate
Step 1 of 2: dihydropteroate synthase (EC 2.5.1.15). Genes: SAMN02927928_1417 (A0A1G4QPE6)
  (7,8-dihydropterin-6-yl)methyl diphosphate + 4-aminobenzoate = 7,8-dihydropteroate + diphosphate [RHEA:19949]
Step 2 of 2: tetrahydrofolate synthase (EC 6.3.2.17); dihydrofolate synthase (EC 6.3.2.12). Genes: SAMN02927928_1905 (A0A1G4RG86)
  (6S)-5,6,7,8-tetrahydrofolyl-(gamma-L-Glu)(n) + L-glutamate + ATP = (6S)-5,6,7,8-tetrahydrofolyl-(gamma-L-Glu)(n+1) + ADP + phosphate + H(+) [RHEA:10580]
  7,8-dihydropteroate + L-glutamate + ATP = 7,8-dihydrofolate + ADP + phosphate + H(+) [RHEA:23584]
  10-formyltetrahydrofolyl-(gamma-L-Glu)(n) + L-glutamate + ATP = 10-formyltetrahydrofolyl-(gamma-L-Glu)(n+1) + ADP + phosphate + H(+) [RHEA:51904]
  (6R)-5,10-methylenetetrahydrofolyl-(gamma-L-Glu)(n) + L-glutamate + ATP = (6R)-5,10-methylenetetrahydrofolyl-(gamma-L-Glu)(n+1) + ADP + phosphate + H(+) [RHEA:51912]

Sub-pathway: 5,6,7,8-tetrahydrofolate from 7,8-dihydrofolate
Step 1 of 1: dihydrofolate reductase (EC 1.5.1.3). Genes: SAMN02927928_1532 (A0A1G4QW41)
  (6S)-5,6,7,8-tetrahydrofolate + NADP(+) = 7,8-dihydrofolate + NADPH + H(+) [RHEA:15009]

Not placed at a step:
Other members. Genes: SAMN02927928_0278 (A0A1G4PDC9)
